Nitrogen metabolism - Azospirillum oryzae
KEGG pathway aoz00910
Organism: Azospirillum oryzae (Prokaryotes > Bacteria > Alphaproteobacteria > Azospirillum)
Derived from the reference map by orthology, which does not show that the pathway is active here.
Only part of this genome's gene assignments is listed here.
Class: Metabolism > Energy metabolism

Assimilatory nitrate reduction, nitrate => ammonia (module M00531, complete in this genome)
1. Nitrate <=> Nitrite. Nitrite + Acceptor + H2O <=> Nitrate + Reduced acceptor (R00798, EC 1.7.99.-). Catalysed by nitrate reductase (cytochrome): napA (HUE56_11590).
2. Nitrite => Ammonia. Ammonia + 3 NAD+ + 2 H2O <=> Nitrite + 3 NADH + 3 H+ (R00787, EC 1.7.1.4). Catalysed by nitrite reductase [NAD(P)H] small subunit: nirD (HUE56_23105); nitrite reductase [NAD(P)H] large subunit: HUE56_23110. Alternatively: Ammonia + 3 NADP+ + 2 H2O <=> Nitrite + 3 NADPH + 3 H+ (R00789, EC 1.7.1.4). Catalysed by nitrite reductase [NAD(P)H] small subunit: nirD; nitrite reductase [NAD(P)H] large subunit: HUE56_23110.

Further reactions
  Nitrogen => Ammonia. 16 ATP + Nitrogen + 8 Reduced ferredoxin + 8 H+ + 16 H2O <=> 16 Orthophosphate + 16 ADP + 8 Oxidized ferredoxin + 2 Ammonia + Hydrogen (R05185, EC 1.18.6.1). Catalysed by nitrogenase molybdenum-iron protein alpha chain: nifD (HUE56_19895); nitrogenase iron protein NifH: nifH (HUE56_19890); nitrogenase molybdenum-iron protein beta chain: nifK (HUE56_19900).
  Nitrite => Nitric oxide. Nitric oxide + H2O + Ferricytochrome c <=> Nitrite + Ferrocytochrome c + H+ (R00783, EC 1.7.2.1). Catalysed by nitrite reductase (NO-forming): nirK (HUE56_28580).
  Nitrite => Nitric oxide. Nitric oxide + H2O + Oxidized azurin <=> Nitrite + Reduced azurin + H+ (R00785, EC 1.7.2.1). Catalysed by nitrite reductase (NO-forming): nirK.
  Nitric oxide => Nitrous oxide. 2 Nitric oxide + 2 Ferrocytochrome c + 2 H+ <=> Nitrous oxide + 2 Ferricytochrome c + H2O (R00294, EC 1.7.2.5). Catalysed by nitric oxide reductase subunit B: HUE56_07865, HUE56_28560.
  Nitrate => Nitrite. 2 Ferrocytochrome + Nitrate <=> 2 Ferricytochrome + Nitrite + H2O (R03071, EC 1.9.6.1). Catalysed by nitrate reductase (cytochrome): napA.
  Ammonia => L-Glutamine. ATP + L-Glutamate + Ammonia <=> ADP + Orthophosphate + L-Glutamine (R00253, EC 6.3.1.2). Catalysed by glutamine synthetase: HUE56_03820, glnA (HUE56_14855).
  L-Glutamate <=> Ammonia. L-Glutamate + NAD+ + H2O <=> 2-Oxoglutarate + Ammonia + NADH + H+ (R00243, EC 1.4.1.2). Catalysed by glutamate dehydrogenase: HUE56_26805.
  L-Glutamate <=> Ammonia. L-Glutamate + NADP+ + H2O <=> 2-Oxoglutarate + Ammonia + NADPH + H+ (R00248, EC 1.4.1.13). Catalysed by glutamate synthase (NADPH) large chain: gltB (HUE56_09910); glutamate synthase (NADPH) small chain: HUE56_09905.
  L-Glutamine => L-Glutamate. 2 L-Glutamate + NADP+ <=> L-Glutamine + 2-Oxoglutarate + NADPH + H+ (R00114, EC 1.4.1.13). Catalysed by glutamate synthase (NADPH) large chain: gltB; glutamate synthase (NADPH) small chain: HUE56_09905.
  CO2 => HCO3-. HCO3- + H+ <=> CO2 + H2O (R10092, EC 4.2.1.1). Catalysed by carbonic anhydrase: HUE56_15835.
  2-Nitropropane => Nitrite. Ethylnitronate + Oxygen + Reduced FMN <=> Acetaldehyde + Nitrite + FMN + H2O (R00025, EC 1.13.12.16). Catalysed by nitronate monooxygenase: HUE56_19580.
  Formamide => Ammonia + Formate. Formamide + H2O <=> Formate + Ammonia (R00524, EC 3.5.1.49). Catalysed by formamidase: HUE56_07690.

Other genes on the map
  HUE56_23125: ATP-binding cassette domain-containing protein [K15578; EC 7.3.2.4]

Modules complete in this genome
  Assimilatory nitrate reduction, nitrate => ammonia (M00531)
  Nitrogen fixation, nitrogen => ammonia (M00175)
